Selenocysteinyl-tRNA(Sec) biosynthesis in Candidatus Nitrospira inopinata

Class: Aminoacyl-tRNA biosynthesis. Proteins placed by automatic annotation (unreviewed entries).

Sub-pathway: L-seryl-tRNA(Sec) from L-serine and tRNA(Sec)
Step 1 of 1: serine--tRNA ligase (EC 6.1.1.11). Genes: serS (NITINOP_2833, A0A0S4KWS0)
  tRNA(Sec) + L-serine + ATP = L-seryl-tRNA(Sec) + AMP + diphosphate + H(+) [RHEA:42580]
  tRNA(Ser) + L-serine + ATP = L-seryl-tRNA(Ser) + AMP + diphosphate + H(+) [RHEA:12292]
